A KEGG organism pathway
Organism: Paraburkholderia sabiae (Prokaryotes > Bacteria > Betaproteobacteria > Paraburkholderia)
The steps and any description are KEGG's general ones. This genome's genes are matched to them by orthology.

Interactions and regulation (reference wiring, genes placed by orthology):
* Key: -> activation, -| inhibition, => induced expression, =| repressed expression, --- binding, -+- dissociation, ..> indirect effect, -/- lost interaction, ... state change.
* Orthophosphate is linked to phoR (relation type not given)
* phoR -> phoB (phosphorylation)
* Nitrate/Nitrite is linked to QEN71_34190 [narX] (relation type not given)
* QEN71_34190 [narX] -> narL (phosphorylation)
* narL => QEN71_10425 [narG]; narH; narJ; narI
* Potassium cation is linked to QEN71_21140 [envZ] group (QEN71_21140 [envZ], QEN71_22030 [envZ], QEN71_24840 [envZ], QEN71_25985 [envZ], QEN71_27985 [envZ], QEN71_29880 [envZ]) (relation type not given)
* QEN71_21140 [envZ] group -> ompR group (ompR, QEN71_15050 [ompR], QEN71_24845 [ompR], QEN71_25990 [ompR], QEN71_27955 [ompR], QEN71_27980 [ompR], QEN71_29875 [ompR], QEN71_35290 [ompR], QEN71_35545 [ompR]) (phosphorylation)
* D-Glucose is linked to QEN71_17090 [rcsC] (relation type not given)
* Copper is linked to QEN71_32640 [cusS] (relation type not given)
* QEN71_32640 [cusS] -> QEN71_15305 [cusR]/QEN71_32635 [cusR] (phosphorylation)
* QEN71_15055 [baeS] -> QEN71_15060 [baeR] (phosphorylation)
* QEN71_15060 [baeR] =| QEN71_23295 [mdtA]/QEN71_29850 [mdtA]; QEN71_23300 [mdtB]/QEN71_29845 [mdtB]; QEN71_23305 [mdtC]/QEN71_29840 [mdtC]
* L-Noradrenaline/L-Adrenaline -> QEN71_21450 [qseC]
* QEN71_21450 [qseC] -> QEN71_21455 [qseB] (phosphorylation)
* QEN71_21455 [qseB] => QEN71_29085 [fliC] group (QEN71_29085 [fliC], QEN71_32405 [fliC], QEN71_32525 [fliC], QEN71_35190 [fliC], QEN71_36195 [fliC]); QEN71_28935 [fliA]; motA; flhD; flhC
* Potassium cation -> QEN71_24340 [kdpD]
* QEN71_24340 [kdpD] -> kdpE (phosphorylation)
* kdpE => kdpA; kdpB; kdpC
* QEN71_15280 [tctE] -> QEN71_15285 [tctD] (phosphorylation)
* QEN71_15285 [tctD] => QEN71_31305 [tctA]
* QEN71_06410 [glnD] -> glnK
* glnK -> glnL
* glnL -> ntrC (phosphorylation)
* ntrC => glnA group (glnA, glnT, QEN71_09495 [glnA], QEN71_12935 [glnA], QEN71_42525 [glnA])
* Nitrogen is linked to glnL and QEN71_00185 [ntrY] (relation type not given)
* QEN71_00185 [ntrY] -> esaR (phosphorylation)
* esaR => nifA
* Succinate/(S)-Malate/L-Aspartate is linked to QEN71_01370 [dctB]/QEN71_37760 [dctB] (relation type not given)
* QEN71_01370 [dctB]/QEN71_37760 [dctB] -> QEN71_01375 [dctD]/QEN71_37755 [dctD] (phosphorylation)
* QEN71_01375 [dctD]/QEN71_37755 [dctD] => dctA group (dctA, QEN71_01365 [dctA], QEN71_12180 [dctA], QEN71_15100 [dctA], QEN71_19520 [dctA], QEN71_26990 [dctA])
* QEN71_01755 [rpoN]/QEN71_10760 [rpoN] => QEN71_02365 [pilA]
* L-Noradrenaline/L-Adrenaline is linked to QEN71_21450 [qseC] (relation type not given)
* the complex of cheA/QEN71_13080 [cheA] + QEN71_17085 [aer] group (QEN71_17085 [aer], QEN71_01855 [tsr], QEN71_07365 [tsr], QEN71_12490 [tsr], QEN71_17275 [tsr], QEN71_25555 [tsr], QEN71_28995 [tsr], QEN71_33500 [tsr], QEN71_00920 [mcp], QEN71_01560 [mcp], QEN71_05130 [mcp], QEN71_07140 [mcp], QEN71_08895 [mcp], QEN71_10130 [mcp], QEN71_14460 [mcp], QEN71_15500 [mcp], QEN71_17325 [mcp], QEN71_31180 [mcp], QEN71_37675 [mcp], QEN71_38625 [mcp], QEN71_38645 [mcp], QEN71_38975 [mcp], QEN71_39675 [mcp]) + QEN71_29000 [cheW] -> cheY/QEN71_13065 [cheY]/QEN71_29010 [cheY]; QEN71_16775 [cheB] group (QEN71_16775 [cheB], QEN71_19185 [cheB], QEN71_28980 [cheB], QEN71_33410 [cheB], QEN71_19180 [cheBR], QEN71_19225 [cheBR], QEN71_33405 [cheBR]); QEN71_38220 [cheV] (phosphorylation)
* QEN71_16775 [cheB] group -| QEN71_17085 [aer] group (demethylation)
* QEN71_16780 [cheR] group (QEN71_16780 [cheR], QEN71_28990 [cheR], QEN71_19180 [cheBR], QEN71_19225 [cheBR], QEN71_33405 [cheBR]) -> QEN71_17085 [aer] group (methylation)
* the complex of QEN71_10045 [wspA] + QEN71_10050 [wspB]/QEN71_10060 [wspD] + QEN71_10065 [wspE] -> QEN71_10075 [wspR]; QEN71_10070 [wspF] (phosphorylation)
* QEN71_10070 [wspF] -| QEN71_10045 [wspA] (demethylation)
* QEN71_10075 [wspR] is linked to 3',5'-Cyclic diGMP (relation type not given)
* QEN71_10055 [wspC] -> QEN71_10045 [wspA] (methylation)
* Oxygen is linked to QEN71_03435 [fixL] (relation type not given)
* QEN71_00320 [regB] -> QEN71_00325 [regA] (phosphorylation)
* QEN71_00325 [regA] => QEN71_00675 [CYC]/QEN71_25185 [CYC]; nifA; petA; QEN71_27775 [CYTB]; QEN71_27770 [CYC1]; QEN71_01615 [cydA]/QEN71_07825 [cydA]/QEN71_37505 [cydA]; cydB/QEN71_37510 [cydB]; cydX
* flgM -| QEN71_28935 [fliA]

Genes:
* phoR (QEN71_04850): phosphate regulon sensor histidine kinase PhoR [K07636; EC 2.7.13.3]
* phoB (QEN71_04845): phosphate regulon transcriptional regulator PhoB [K07657]
* pstS (QEN71_04820): phosphate ABC transporter substrate-binding protein PstS [K02040]
* pstS (QEN71_08885): phosphate ABC transporter substrate-binding protein PstS [K02040]
* pstS (QEN71_09160): phosphate ABC transporter substrate-binding protein PstS [K02040]
* QEN71_21140: HAMP domain-containing sensor histidine kinase [K07638; EC 2.7.13.3]
* QEN71_22030: ATP-binding protein [K07638; EC 2.7.13.3]
* QEN71_24840: ATP-binding protein [K07638; EC 2.7.13.3]
* QEN71_25985: ATP-binding protein [K07638; EC 2.7.13.3]
* QEN71_27985: ATP-binding protein [K07638; EC 2.7.13.3]
* QEN71_29880: ATP-binding protein [K07638; EC 2.7.13.3]
* QEN71_15050: response regulator transcription factor [K07659]
* ompR (QEN71_22025): two-component system response regulator OmpR [K07659]
* QEN71_24845: response regulator [K07659]
* QEN71_25990: response regulator [K07659]
* QEN71_27955: response regulator [K07659]
* QEN71_27980: response regulator [K07659]
* QEN71_29875: response regulator [K07659]
* QEN71_35290: winged helix-turn-helix domain-containing protein [K07659]
* QEN71_35545: winged helix-turn-helix domain-containing protein [K07659]
* QEN71_02485: DegQ family serine endoprotease [K04771; EC 3.4.21.107]
* QEN71_04590: DegQ family serine endoprotease [K04771; EC 3.4.21.107]
* QEN71_15055: ATP-binding protein [K07642; EC 2.7.13.3]
* QEN71_15060: response regulator [K07664]
* QEN71_23295: MdtA/MuxA family multidrug efflux RND transporter periplasmic adaptor subunit [K07799]
* QEN71_29850: efflux RND transporter periplasmic adaptor subunit [K07799]
* QEN71_23300: MdtB/MuxB family multidrug efflux RND transporter permease subunit [K07788]
* QEN71_29845: efflux RND transporter permease subunit [K07788]
* QEN71_23305: efflux RND transporter permease subunit [K07789]
* QEN71_29840: efflux RND transporter permease subunit [K07789]
* QEN71_32640: heavy metal sensor histidine kinase [K07644; EC 2.7.13.3]
* QEN71_15305: heavy metal response regulator transcription factor [K07665]
* QEN71_32635: heavy metal response regulator transcription factor [K07665]
* QEN71_21450: ATP-binding protein [K07645; EC 2.7.13.3]
* QEN71_21455: response regulator [K07666]
* flhD (QEN71_20120): flagellar transcriptional regulator FlhD [K02403]
* flhD (QEN71_29030): flagellar transcriptional regulator FlhD [K02403]
* flhD (QEN71_30500): flagellar transcriptional regulator FlhD [K02403]
* flhD (QEN71_31210): flagellar transcriptional regulator FlhD [K02403]
* flhC (QEN71_20115): flagellar transcriptional regulator FlhC [K02402]
* flhC (QEN71_29025): flagellar transcriptional regulator FlhC [K02402]
* flhC (QEN71_30505): flagellar transcriptional regulator FlhC [K02402]
* flhC (QEN71_31215): flagellar transcriptional regulator FlhC [K02402]
* QEN71_29085: flagellin domain-containing protein [K02406]
* QEN71_32405: flagellin domain-containing protein [K02406]
* QEN71_32525: flagellin domain-containing protein [K02406]
* QEN71_35190: flagellin domain-containing protein [K02406]
* QEN71_36195: flagellin domain-containing protein [K02406]
* QEN71_28935: RNA polymerase sigma factor FliA [K02405]
* motA (QEN71_16755): flagellar motor stator protein MotA [K02556]
* motA (QEN71_29020): flagellar motor stator protein MotA [K02556]
* QEN71_24340: DUF4118 domain-containing protein [K07646; EC 2.7.13.3]
* kdpE (QEN71_24335): two-component system response regulator KdpE [K07667]
* kdpA (QEN71_24355): potassium-transporting ATPase subunit KdpA [K01546]
* kdpB (QEN71_24350): potassium-transporting ATPase subunit KdpB [K01547; EC 7.2.2.6]
* kdpC (QEN71_24345): potassium-transporting ATPase subunit KdpC [K01548]
* QEN71_15280: sensor histidine kinase [K07649; EC 2.7.13.3]
* QEN71_15285: response regulator [K07774]
* QEN71_31305: tripartite tricarboxylate transporter permease [K07793]
* QEN71_01540: COX15/CtaA family protein [K02259; EC 1.17.99.9]
* dnaA (QEN71_00005): chromosomal replication initiator protein DnaA [K02313]
* mprF (QEN71_15670): bifunctional lysylphosphatidylglycerol flippase/synthetase MprF [K14205; EC 2.3.2.3]
* ddpX (QEN71_15570): D-alanyl-D-alanine dipeptidase [K08641; EC 3.4.13.22]
* QEN71_34870: M15 family metallopeptidase [K08641; EC 3.4.13.22]
* QEN71_17560: aldolase/citrate lyase family protein [K01644; EC 4.1.3.34]
* QEN71_19825: CoA ester lyase [K01644; EC 4.1.3.34]
* QEN71_39290: CoA ester lyase [K01644; EC 4.1.3.34]
* QEN71_32810: triphosphoribosyl-dephospho-CoA synthase [K05966; EC 2.4.2.52]
* QEN71_34075: triphosphoribosyl-dephospho-CoA synthase [K05966; EC 2.4.2.52]
* QEN71_19805: 2-hydroxycarboxylate transporter family protein [K11616]
* QEN71_37765: 2-hydroxycarboxylate transporter family protein [K11616]
* oxlT (QEN71_13240): oxalate/formate MFS antiporter [K08177]
* oxlT (QEN71_14350): oxalate/formate MFS antiporter [K08177]
* oxlT (QEN71_20425): oxalate/formate MFS antiporter [K08177]
* QEN71_34190: histidine kinase [K07673; EC 2.7.13.3]
* narL (QEN71_33910): two-component system response regulator NarL [K07684]
* narL (QEN71_34130): two-component system response regulator NarL [K07684]
* QEN71_10425: nitrate reductase subunit alpha [K00370; EC 1.7.5.1, 1.7.99.-]
* narH (QEN71_10430): nitrate reductase subunit beta [K00371; EC 1.7.5.1, 1.7.99.-]
* narI (QEN71_10440): respiratory nitrate reductase subunit gamma [K00374; EC 1.7.5.1, 1.7.99.-]
* narJ (QEN71_10435): nitrate reductase molybdenum cofactor assembly chaperone [K00373]
* QEN71_17090: ATP-binding protein [K07677; EC 2.7.13.3]
* QEN71_01900: response regulator transcription factor [K07687]
* QEN71_01905: response regulator transcription factor [K07687]
* QEN71_01910: response regulator transcription factor [K07687]
* QEN71_12595: response regulator transcription factor [K07687]
* QEN71_28465: response regulator [K07687]
* rqpR (QEN71_00505): response regulator transcription factor RqpR [K07689]
* QEN71_17415: response regulator transcription factor [K07690]
* QEN71_17430: response regulator transcription factor [K07688]
* QEN71_17435: response regulator transcription factor [K07688]
* QEN71_00890: spore coat protein U domain-containing protein [K27078]
* QEN71_00905: spore coat U domain-containing protein [K27078]
* QEN71_00900: molecular chaperone [K07346]
* QEN71_00895: fimbria/pilus outer membrane usher protein [K07347]
* QEN71_03490: fimbria/pilus outer membrane usher protein [K07347]
* QEN71_17185: fimbria/pilus outer membrane usher protein [K07347]
* QEN71_10680: Flp family type IVb pilin [K02651]
* QEN71_10685: Flp family type IVb pilin [K02651]
* QEN71_17455: pilus assembly protein [K02651]
* QEN71_17475: hypothetical protein [K02651]
* cpaB (QEN71_10665): Flp pilus assembly protein CpaB [K02279]
* cpaB (QEN71_17480): Flp pilus assembly protein CpaB [K02279]
* QEN71_10660: pilus assembly protein N-terminal domain-containing protein [K02280]
* QEN71_17485: pilus assembly protein N-terminal domain-containing protein [K02280]
* QEN71_10650: AAA family ATPase [K02282]
* QEN71_10645: CpaF family protein [K02283; EC 7.4.2.8]
* QEN71_17490: ATPase, T2SS/T4P/T4SS family [K02283; EC 7.4.2.8]
* QEN71_10640: type II secretion system F family protein [K12510]
* QEN71_17495: type II secretion system F family protein [K12510]
* QEN71_10635: type II secretion system F family protein [K12511]
* QEN71_17500: type II secretion system F family protein [K12511]
* QEN71_06410: [protein-PII] uridylyltransferase [K00990; EC 2.7.7.59]
* glnK (QEN71_24885): P-II family nitrogen regulator [K04751]
* glnL (QEN71_05670): nitrogen regulation protein NR(II) [K07708; EC 2.7.13.3]
* ntrC (QEN71_05675): nitrogen regulation protein NR(I) [K07712]
* glnA (QEN71_05665): type I glutamate--ammonia ligase [K01915; EC 6.3.1.2]
* QEN71_09495: glutamine synthetase family protein [K01915; EC 6.3.1.2]
* QEN71_12935: glutamine synthetase family protein [K01915; EC 6.3.1.2]
* glnT (QEN71_33945): type III glutamate--ammonia ligase [K01915; EC 6.3.1.2]
* QEN71_42525: glutamine synthetase family protein [K01915; EC 6.3.1.2]
* QEN71_00185: PAS domain-containing sensor histidine kinase [K13598; EC 2.7.13.3]
* esaR (QEN71_00190): response regulator transcription factor EsaR [K13599]
* nifA (QEN71_42165): nif-specific transcriptional activator NifA [K02584]
* QEN71_19810: TIGR00366 family protein [K02106]
* QEN71_30605: TIGR00366 family protein [K02106]
* QEN71_32600: TIGR00366 family protein [K02106]
* QEN71_01125: acetyl-CoA C-acetyltransferase [K00626; EC 2.3.1.9]
* QEN71_18320: thiolase family protein [K00626; EC 2.3.1.9]
* QEN71_18725: acetyl-CoA C-acyltransferase family protein [K00626; EC 2.3.1.9]
* QEN71_22170: acetyl-CoA C-acyltransferase family protein [K00626; EC 2.3.1.9]
* QEN71_22195: acetyl-CoA C-acetyltransferase [K00626; EC 2.3.1.9]
* QEN71_22965: acetyl-CoA C-acetyltransferase [K00626; EC 2.3.1.9]
* QEN71_01370: ATP-binding protein [K10125; EC 2.7.13.3]
* QEN71_37760: ATP-binding protein [K10125; EC 2.7.13.3]
* QEN71_01375: sigma-54 dependent transcriptional regulator [K10126]
* QEN71_37755: sigma-54 dependent transcriptional regulator [K10126]
* QEN71_01365: dicarboxylate/amino acid:cation symporter [K11103]
* dctA (QEN71_11310): C4-dicarboxylate transporter DctA [K11103]
* QEN71_12180: dicarboxylate/amino acid:cation symporter [K11103]
* QEN71_15100: cation:dicarboxylase symporter family transporter [K11103]
* QEN71_19520: dicarboxylate/amino acid:cation symporter [K11103]
* dctA (QEN71_19640): C4-dicarboxylate transporter DctA [K11103]
* QEN71_26990: C4-dicarboxylate transporter DctA [K11103]
* dctA (QEN71_33495): C4-dicarboxylate transporter DctA [K11103]
* dctA (QEN71_41410): C4-dicarboxylate transporter DctA [K11103]
* QEN71_01755: RNA polymerase factor sigma-54 [K03092]
* QEN71_10760: RNA polymerase factor sigma-54 [K03092]
* QEN71_02365: pilin [K02650]
* QEN71_16780: CheR family methyltransferase [K00575; EC 2.1.1.80]
* QEN71_28990: CheR family methyltransferase [K00575; EC 2.1.1.80]
* QEN71_19180: CheR family methyltransferase [K13924; EC 2.1.1.80, 3.1.1.61]
* QEN71_19225: CheR family methyltransferase [K13924; EC 2.1.1.80, 3.1.1.61]
* QEN71_33405: CheR family methyltransferase [K13924; EC 2.1.1.80, 3.1.1.61]
* QEN71_00920: methyl-accepting chemotaxis protein [K03406]
* QEN71_01560: methyl-accepting chemotaxis protein [K03406]
* QEN71_05130: methyl-accepting chemotaxis protein [K03406]
* QEN71_07140: methyl-accepting chemotaxis protein [K03406]
* QEN71_08895: methyl-accepting chemotaxis protein [K03406]
* QEN71_10130: methyl-accepting chemotaxis protein [K03406]
* QEN71_14460: methyl-accepting chemotaxis protein [K03406]
* QEN71_15500: methyl-accepting chemotaxis protein [K03406]
* QEN71_17325: Cache 3/Cache 2 fusion domain-containing protein [K03406]
* QEN71_31180: methyl-accepting chemotaxis protein [K03406]
* QEN71_37675: methyl-accepting chemotaxis protein [K03406]
* QEN71_38625: methyl-accepting chemotaxis protein [K03406]
* QEN71_38645: methyl-accepting chemotaxis protein [K03406]
* QEN71_38975: methyl-accepting chemotaxis protein [K03406]
* QEN71_39675: methyl-accepting chemotaxis protein [K03406]
* QEN71_01855: methyl-accepting chemotaxis protein [K05874]
* QEN71_07365: methyl-accepting chemotaxis protein [K05874]
* QEN71_12490: methyl-accepting chemotaxis protein [K05874]
* QEN71_17275: methyl-accepting chemotaxis protein [K05874]
* QEN71_25555: methyl-accepting chemotaxis protein [K05874]
* QEN71_28995: methyl-accepting chemotaxis protein [K05874]
* QEN71_33500: methyl-accepting chemotaxis protein [K05874]
* QEN71_17085: methyl-accepting chemotaxis protein [K03776]
* QEN71_29000: chemotaxis protein CheW [K03408]
* QEN71_13080: MCP four helix bundle domain-containing protein [K03407; EC 2.7.13.3]
* cheA (QEN71_29005): chemotaxis protein CheA [K03407; EC 2.7.13.3]
* QEN71_13065: response regulator [K03413]
* cheY (QEN71_28975): chemotaxis response regulator CheY [K03413]
* QEN71_29010: response regulator [K03413]
* QEN71_16775: chemotaxis protein CheB [K03412; EC 3.1.1.61, 3.5.1.44]
* QEN71_19185: chemotaxis protein CheB [K03412; EC 3.1.1.61, 3.5.1.44]
* QEN71_28980: chemotaxis response regulator protein-glutamate methylesterase [K03412; EC 3.1.1.61, 3.5.1.44]
* QEN71_33410: chemotaxis protein CheB [K03412; EC 3.1.1.61, 3.5.1.44]
* QEN71_38220: chemotaxis protein [K03415]
* QEN71_10055: CheR family methyltransferase [K13486]
* QEN71_10045: methyl-accepting chemotaxis protein [K13487]
* QEN71_10050: chemotaxis protein CheW [K13488]
* QEN71_10060: chemotaxis protein CheW [K13489]
* QEN71_10065: hybrid sensor histidine kinase/response regulator [K13490]
* QEN71_10070: chemotaxis response regulator protein-glutamate methylesterase [K13491; EC 3.1.1.61]
* QEN71_10075: diguanylate cyclase [K11444; EC 2.7.7.65]
* QEN71_10565: ATP-binding protein [K11354; EC 2.7.13.3]
* QEN71_16015: TRAP transporter substrate-binding protein [K11688]
* dctP (QEN71_36140): TRAP transporter substrate-binding protein DctP [K11688]
* dctP (QEN71_40975): TRAP transporter substrate-binding protein DctP [K11688]
* QEN71_36135: TRAP transporter small permease [K11689]
* QEN71_36130: TRAP transporter large permease [K11690]
* QEN71_16020: TRAP transporter large permease subunit [K21393]
* QEN71_03435: PAS domain-containing sensor histidine kinase [K14986; EC 2.7.13.3]
* QEN71_26865: amino acid ABC transporter ATP-binding protein [K10004; EC 7.4.2.1]
* QEN71_40255: amino acid ABC transporter ATP-binding protein [K10004; EC 7.4.2.1]
* gltK (QEN71_26870): glutamate/aspartate ABC transporter permease GltK [K10002]
* QEN71_26875: amino acid ABC transporter permease [K10003]
* QEN71_20690: glutamate/aspartate ABC transporter substrate-binding protein [K10001]
* QEN71_26880: glutamate/aspartate ABC transporter substrate-binding protein [K10001]
* QEN71_16350: Crp/Fnr family transcriptional regulator [K10914]
* QEN71_10900: crotonase/enoyl-CoA hydratase family protein [K13816]
* QEN71_37210: glutaminase [K01425; EC 3.5.1.2]
* QEN71_00320: ATP-binding protein [K15011; EC 2.7.13.3]
* QEN71_00325: response regulator transcription factor [K15012]
* petA (QEN71_27780): ubiquinol-cytochrome c reductase iron-sulfur subunit [K00411; EC 7.1.1.8]
* petA (QEN71_32265): ubiquinol-cytochrome c reductase iron-sulfur subunit [K00411; EC 7.1.1.8]
* QEN71_27775: cytochrome bc complex cytochrome b subunit [K00412]
* QEN71_27770: cytochrome c1 [K00413]
* QEN71_00675: c-type cytochrome [K08738]
* QEN71_25185: c-type cytochrome [K08738]
* QEN71_01615: cytochrome ubiquinol oxidase subunit I [K00425; EC 7.1.1.7]
* QEN71_07825: cytochrome ubiquinol oxidase subunit I [K00425; EC 7.1.1.7]
* QEN71_37505: cytochrome ubiquinol oxidase subunit I [K00425; EC 7.1.1.7]
* cydB (QEN71_01610): cytochrome d ubiquinol oxidase subunit II [K00426; EC 7.1.1.7]
* cydB (QEN71_07820): cytochrome d ubiquinol oxidase subunit II [K00426; EC 7.1.1.7]
* QEN71_37510: cytochrome d ubiquinol oxidase subunit II [K00426; EC 7.1.1.7]
* cydX (QEN71_01605): cytochrome bd-I oxidase subunit CydX [K00424; EC 7.1.1.7]
* QEN71_08445: polysaccharide biosynthesis/export family protein [K01991]
* QEN71_21720: polysaccharide biosynthesis/export family protein [K01991]
* QEN71_22890: polysaccharide biosynthesis/export family protein [K01991]
* QEN71_26365: polysaccharide biosynthesis/export family protein [K01991]
* QEN71_40745: polysaccharide biosynthesis/export family protein [K01991]
* QEN71_05775: low molecular weight protein-tyrosine-phosphatase [K25307; EC 3.1.3.48]
* QEN71_08440: low molecular weight protein-tyrosine-phosphatase [K25307; EC 3.1.3.48]
* QEN71_21725: low molecular weight phosphotyrosine protein phosphatase [K25307; EC 3.1.3.48]
* QEN71_40740: low molecular weight phosphotyrosine protein phosphatase [K25307; EC 3.1.3.48]
* QEN71_08450: polysaccharide biosynthesis tyrosine autokinase [K16692; EC 2.7.10.3]
* QEN71_13835: polysaccharide biosynthesis tyrosine autokinase [K16692; EC 2.7.10.3]
* QEN71_21715: polysaccharide biosynthesis tyrosine autokinase [K16692; EC 2.7.10.3]
* QEN71_22885: GNVR domain-containing protein [K16692; EC 2.7.10.3]
* QEN71_26360: polysaccharide biosynthesis tyrosine autokinase [K16692; EC 2.7.10.3]
* QEN71_40735: polysaccharide biosynthesis tyrosine autokinase [K16692; EC 2.7.10.3]
* wecB (QEN71_30815): UDP-N-acetylglucosamine 2-epimerase (non-hydrolyzing) [K01791; EC 5.1.3.14]
* wecB (QEN71_40730): UDP-N-acetylglucosamine 2-epimerase (non-hydrolyzing) [K01791; EC 5.1.3.14]
* wecC (QEN71_40725): UDP-N-acetyl-D-mannosamine dehydrogenase [K02472; EC 1.1.1.336]
* QEN71_15135: sigma-70 family RNA polymerase sigma factor [K23514]
* QEN71_15140: FecR domain-containing protein [K07165]
* flgM (QEN71_28925): flagellar biosynthesis anti-sigma factor FlgM [K02398]
* flgM (QEN71_30510): flagellar biosynthesis anti-sigma factor FlgM [K02398]

The pathway described above: Two-component system - Paraburkholderia sabiae
KEGG pathway psaa02020
Class: Environmental Information Processing > Signal transduction
